Organism: Polynucleobacter aenigmaticus. Proteins placed by automatic annotation (unreviewed entries).

Sub-pathway: L-tryptophan from chorismate
Step 1 of 5: anthranilate synthase (EC 4.1.3.27). Genes: trpE (CBI30_08165, A0A254PVN9)
  chorismate + L-glutamine = anthranilate + pyruvate + L-glutamate + H(+) [RHEA:21732]
Step 2 of 5: anthranilate phosphoribosyltransferase (EC 2.4.2.18). Genes: trpD (CBI30_08155, A0A254Q1C3)
  N-(5-phospho-beta-D-ribosyl)anthranilate + diphosphate = 5-phospho-alpha-D-ribose 1-diphosphate + anthranilate [RHEA:11768]
Step 3 of 5: phosphoribosylanthranilate isomerase (EC 5.3.1.24). Genes: trpF (CBI30_06270, A0A254PZK6)
  N-(5-phospho-beta-D-ribosyl)anthranilate = 1-(2-carboxyphenylamino)-1-deoxy-D-ribulose 5-phosphate [RHEA:21540]
Step 4 of 5: indole-3-glycerol-phosphate synthase (EC 4.1.1.48). Genes: trpC (CBI30_08150, A0A254PVM0)
  1-(2-carboxyphenylamino)-1-deoxy-D-ribulose 5-phosphate + H(+) = (1S,2R)-1-C-(indol-3-yl)glycerol 3-phosphate + CO2 + H2O [RHEA:23476]
Step 5 of 5: tryptophan synthase (EC 4.2.1.20). Genes: trpA (CBI30_06280, A0A254PYP6), trpB (CBI30_06275, A0A254PYR1)
  (1S,2R)-1-C-(indol-3-yl)glycerol 3-phosphate + L-serine = D-glyceraldehyde 3-phosphate + L-tryptophan + H2O [RHEA:10532]

Pathway: L-tryptophan biosynthesis (amino-acid biosynthesis) in Polynucleobacter aenigmaticus.
